# DNA damage response > mismatch repair (MMR) > MSH2-x mismatch repair heterodimer components

Organism: Lonicera japonica
Source: MapMan bin assignment (PLAZA 5.0)

DNA damage response > mismatch repair (MMR) > MSH2-x mismatch repair heterodimer components > component MSH2 (1):
- Lj5C145G2

DNA damage response > mismatch repair (MMR) > MSH2-x mismatch repair heterodimer components > component MSH3 (1):
- Lj1A996G55

DNA damage response > mismatch repair (MMR) > MSH2-x mismatch repair heterodimer components > component MSH6 (1):
- Lj1A18T22

DNA damage response > mismatch repair (MMR) > MSH2-x mismatch repair heterodimer components > component MSH7 (1):
- Lj7C648T3

Identifier: 14.7.1
Parent bin: DNA damage response > mismatch repair (MMR)
Child terms with annotated genes: DNA damage response > mismatch repair (MMR) > MSH2-x mismatch repair heterodimer components > component MSH2 (1); DNA damage response > mismatch repair (MMR) > MSH2-x mismatch repair heterodimer components > component MSH3 (1); DNA damage response > mismatch repair (MMR) > MSH2-x mismatch repair heterodimer components > component MSH6 (1); DNA damage response > mismatch repair (MMR) > MSH2-x mismatch repair heterodimer components > component MSH7 (1)
